pAo_NRRL_5592 (panAsp-GEM): Folate biosynthesis
Organism: Aspergillus oryzae
23 reactions and 23 genes.

1. 5-formyltetrahydrofolate cyclo-ligase (r1663), EC 6.3.3.2
   ATP + 10-formyltetrahydrofolate + 4 hydrogen -> ADP + 5-methyltetrahydrofolate + phosphate  (cytoplasm)
   Genes: cluster_11381

2. GTP cyclohydrolase I (r1667), EC 3.5.4.16
   GTP + H2O -> 7,8-dihydroneopterin 3'-triphosphate + formate  (cytoplasm)
   Genes: cluster_15055 or cluster_324

3. Alkaline phosphatase (r1669), EC 3.1.3.1
   7,8-dihydroneopterin 3'-triphosphate + 3 H2O -> 7,8-dihydroneopterin + 3 phosphate  (cytoplasm)
   Genes: cluster_1775 or cluster_4422 or cluster_5115 or cluster_8276

4. Dihydroneopterin aldolase (r1673), EC 4.1.2.25
   7,8-dihydroneopterin -> 2-amino-6-(hydroxymethyl)-7,8-dihydropteridin-4-ol + glycoaldehyde  (cytoplasm)
   Genes: cluster_9087

5. Dihydroneopterin aldolase (r1674), EC 2.7.6.3
   2-amino-6-(hydroxymethyl)-7,8-dihydropteridin-4-ol + ATP -> (2-amino-4-hydroxy-7,8-dihydropteridin-6-yl)methyl trihydrogen diphosphate + AMP  (cytoplasm)
   Genes: cluster_9087

6. Dihydroneopterin aldolase (r1675), EC 2.5.1.15
   (2-amino-4-hydroxy-7,8-dihydropteridin-6-yl)methyl trihydrogen diphosphate + 4-aminobenzoate -> dihydropteroate + diphosphate  (cytoplasm)
   Genes: cluster_9087

7. Folylpolyglutamate synthetase (r1677), EC 6.3.2.12
   ATP + dihydropteroate + L-glutamate -> ADP + dihydrofolate + phosphate  (cytoplasm)
   Genes: cluster_10127

8. Dihydrofolate reductase (r1679), EC 1.5.1.3
   dihydrofolate + NADPH -> tetrahydrofolate + NADP(+)  (cytoplasm)
   Genes: cluster_13898

9. Folylpolyglutamate synthetase (r1664), EC 6.3.2.17
   ATP + L-glutamate + tetrahydrofolate <-> ADP + phosphate + tetrahydrofolyl-(Glu)n  (cytoplasm)
   Genes: cluster_10127 or cluster_1501 or cluster_7716

10. Glycine hydroxymethyltransferase (r1686), EC 2.1.2.1
   L-serine + tetrahydrofolate <-> glycine + 5,10-methylenetetrahydrofolate + H2O  (cytoplasm)
   Genes: cluster_596

11. Methylenetetrahydrofolate dehydrogenase (NAD) (r1655), EC 1.5.1.15
   5,10-methylenetetrahydrofolate + NAD(+) -> 5,10-methenyltetrahydrofolate + NADH  (cytoplasm)
   Genes: cluster_12582 or cluster_13377

12. Dihydroneopterin aldolase (r1676), EC 2.5.1.15
   2-amino-6-(hydroxymethyl)-7,8-dihydropteridin-4-ol + 4-aminobenzoate -> dihydropteroate + H2O  (cytoplasm)
   Genes: cluster_9087

13. Dihydrofolate reductase (r1678), EC 1.5.1.3
   dihydrofolate + NADPH -> NADP(+) + tetrahydrofolate  (mitochondrion)
   Genes: cluster_9201

14. Methylenetetrahydrofolate dehydrogenase (NADP) (r1657), EC 1.5.1.5
   5,10-methylenetetrahydrofolate + NADP(+) -> 5,10-methenyltetrahydrofolate + NADPH  (mitochondrion)
   Genes: cluster_458

15. Methylenetetrahydrofolate dehydrogenase (NADP) (r1661), EC 6.3.4.3
   ATP + formate + tetrahydrofolate -> ADP + 10-formyltetrahydrofolate + phosphate  (mitochondrion)
   Genes: cluster_458

16. Methylenetetrahydrofolate dehydrogenase (NADP) (r1660), EC 3.5.4.9
   10-formyltetrahydrofolate -> H2O + 5,10-methenyltetrahydrofolate  (mitochondrion)
   Genes: cluster_458

17. 5-formyltetrahydrofolate cyclo-ligase (r1662), EC 6.3.3.2
   ATP + 10-formyltetrahydrofolate + 4 H(+) -> ADP + 5-methyltetrahydrofolate + phosphate  (mitochondrion)
   Genes: cluster_11381

18. Methionyl-tRNA formyltransferase (r1683), EC 2.1.2.9
   10-formyltetrahydrofolate + H2O + L-methionyl-tRNA(Met) -> N-formylmethionyl-tRNA(fMet) + tetrahydrofolate  (mitochondrion)
   Genes: cluster_12784 or cluster_1555

19. Glycine hydroxymethyltransferase (r1685), EC 2.1.2.1
   L-serine + tetrahydrofolate <-> glycine + 5,10-methylenetetrahydrofolate + H2O  (mitochondrion)
   Genes: cluster_596

20. Methylenetetrahydrofolate reductase (r1658), EC 1.5.1.20
   5,10-methylenetetrahydrofolate + NADPH -> 5-methyltetrahydrofolate + NADP(+)  (mitochondrion)
   Genes: cluster_4075 or cluster_5686

21. Para-aminobenzoate synthase (r1680), EC 6.3.5.8
   chorismate + L-glutamine -> 4-amino-4-deoxychorismate + L-glutamate  (cytoplasm)
   Genes: cluster_3423

22. Aminodeoxychorismate lyase (r1681), EC 4.1.3.38
   4-amino-4-deoxychorismate -> 4-aminobenzoate + pyruvate  (cytoplasm)

23. Formyltetrahydrofolate deformylase (r1682), EC 3.5.1.10
   10-formyltetrahydrofolate + H2O -> formate + tetrahydrofolate  (cytoplasm)
   Genes: cluster_13816

Genes: cluster_12582, cluster_13377, cluster_458, cluster_4075, cluster_5686, cluster_11381, cluster_10127, cluster_1501, cluster_7716, cluster_15055, cluster_324, cluster_1775, cluster_4422, cluster_5115, cluster_8276, cluster_9087, cluster_9201, cluster_13898, cluster_3423, cluster_13816, cluster_12784, cluster_1555, cluster_596